# Other glycan degradation - Brevundimonas pondensis
KEGG pathway bpon00511
Organism: Brevundimonas pondensis (Prokaryotes > Bacteria > Alphaproteobacteria > Brevundimonas)
Derived from the reference map by orthology, which does not show that the pathway is active here.
Class: Metabolism > Glycan biosynthesis and metabolism

## Genes
IFE19_08470: family 20 glycosylhydrolase [K12373; EC 3.2.1.52]
IFE19_01140: glycoside hydrolase family 95 protein [K15923; EC 3.2.1.51]
